7-cyano-7-deazaguanine biosynthesis in Cruoricaptor ignavus

Class: Purine metabolism. Proteins placed by automatic annotation (unreviewed entries).

Member: 6-carboxytetrahydropterin synthase (EC 4.1.2.50). Genes: SAMN05443429_10874 (A0A1M6G683), SAMN05443429_11117 (A0A1M6H3U3)
  7,8-dihydroneopterin 3'-triphosphate + H2O = 6-carboxy-5,6,7,8-tetrahydropterin + triphosphate + acetaldehyde + 2 H(+) [RHEA:27966]
Member: 7-carboxy-7-deazaguanine synthase (EC 4.3.99.3). Genes: queE (SAMN05443429_101400, A0A1M6ASJ6), queE (SAMN05443429_10875, A0A1M6G6C2)
  6-carboxy-5,6,7,8-tetrahydropterin + H(+) = 7-carboxy-7-carbaguanine + NH4(+) [RHEA:27974]
Member: 7-cyano-7-deazaguanine synthase (EC 6.3.4.20). Genes: queC (SAMN05443429_10873, A0A1M6G662)
  7-carboxy-7-carbaguanine + NH4(+) + 2 ATP = 7-cyano-7-carbaguanine + 2 AMP + 2 diphosphate + 2 H(+) [RHEA:27982]
